A KEGG organism pathway
Organism: Temnothorax nylanderi (Eukaryotes > Animals > Insects > Hymenoptera)
Derived from the reference map by orthology, which does not show that the pathway is active here.
Only part of this genome's gene assignments is listed here.

[Reactions]
- UDP-glucose => UDP-glucuronate. UDP-glucose + H2O + 2 NAD+ <=> UDP-glucuronate + 2 NADH + 2 H+ (R00286, EC 1.1.1.22). Catalysed by UDPglucose 6-dehydrogenase: Sgl (139777506).

This pathway is Ascorbate and aldarate metabolism - Temnothorax nylanderi.
KEGG pathway tny00053
Class: Metabolism > Carbohydrate metabolism
